Organism: Gluconacetobacter liquefaciens. Proteins placed by automatic annotation (unreviewed entries).

Sub-pathway: iminoaspartate from L-aspartate (oxidase route)
Step 1 of 1: L-aspartate oxidase (EC 1.4.3.16). Genes: C7453_102243 (A0A370G6M3)
  L-aspartate + O2 = iminosuccinate + H2O2 [RHEA:25876]

Sub-pathway: quinolinate from iminoaspartate
Step 1 of 1: quinolinate synthase (EC 2.5.1.72). Genes: nadA (C7453_102242, A0A370GAG7)
  iminosuccinate + dihydroxyacetone phosphate = quinolinate + phosphate + 2 H2O + H(+) [RHEA:25888]

Sub-pathway: nicotinate D-ribonucleotide from quinolinate
Step 1 of 1: nicotinate-nucleotide diphosphorylase (carboxylating) (EC 2.4.2.19). Genes: C7453_102244 (A0A370G8K4)
  nicotinate beta-D-ribonucleotide + CO2 + diphosphate = quinolinate + 5-phospho-alpha-D-ribose 1-diphosphate + 2 H(+) [RHEA:12733]

Sub-pathway: deamido-NAD(+) from nicotinate D-ribonucleotide
Step 1 of 1: nicotinate-nucleotide adenylyltransferase (EC 2.7.7.18). Genes: nadD (C7453_11838, A0A370FVC1)
  nicotinate beta-D-ribonucleotide + ATP + H(+) = deamido-NAD(+) + diphosphate [RHEA:22860]

Sub-pathway: NAD(+) from deamido-NAD(+) (L-Gln route)
Step 1 of 1: NAD(+) synthase (glutamine-hydrolyzing) (EC 6.3.5.1). Genes: nadE (C7453_11815, A0A370FU53)
  deamido-NAD(+) + L-glutamine + ATP + H2O = L-glutamate + AMP + diphosphate + NAD(+) + H(+) [RHEA:24384]

Pathway: NAD(+) biosynthesis (cofactor biosynthesis) in Gluconacetobacter liquefaciens.
